A KEGG organism pathway
Organism: Sporosarcina psychrophila (Prokaryotes > Bacteria > Bacilli > Sporosarcina)
The steps and any description are KEGG's general ones. This genome's genes are matched to them by orthology.

## Reaction sequence 1 (genes listed for only part of it)
1. L-Leucine <=> 4-Methyl-2-oxopentanoate. L-Leucine + 2-Oxoglutarate <=> 4-Methyl-2-oxopentanoate + L-Glutamate (R01090, EC 2.6.1.42). Catalysed by branched-chain amino acid aminotransferase: AZE41_06275.
2. 4-Methyl-2-oxopentanoate + Enzyme N6-(lipoyl)lysine => [Dihydrolipoyllysine-residue (2-methylpropanoyl)transferase] S-(3-methylbutanoyl)dihydrolipoyllysine. 4-Methyl-2-oxopentanoate + Thiamin diphosphate <=> 3-Methyl-1-hydroxybutyl-ThPP + CO2 (R07601, EC 1.2.4.4). Catalysed by 2-oxoisovalerate dehydrogenase E1 component subunit alpha: AZE41_12395, AZE41_14020; 2-oxoisovalerate dehydrogenase E1 component subunit beta: AZE41_12390, AZE41_14015. Then: 3-Methyl-1-hydroxybutyl-ThPP + Enzyme N6-(lipoyl)lysine <=> [Dihydrolipoyllysine-residue (2-methylpropanoyl)transferase] S-(3-methylbutanoyl)dihydrolipoyllysine + Thiamin diphosphate (R07602, EC 1.2.4.4). Catalysed by 2-oxoisovalerate dehydrogenase E1 component subunit alpha: AZE41_12395, AZE41_14020; 2-oxoisovalerate dehydrogenase E1 component subunit beta: AZE41_12390, AZE41_14015.
3. [Dihydrolipoyllysine-residue (2-methylpropanoyl)transferase] S-(3-methylbutanoyl)dihydrolipoyllysine => 3-Methylbutanoyl-CoA + Enzyme N6-(dihydrolipoyl)lysine. 3-Methylbutanoyl-CoA + Enzyme N6-(dihydrolipoyl)lysine <=> CoA + [Dihydrolipoyllysine-residue (2-methylpropanoyl)transferase] S-(3-methylbutanoyl)dihydrolipoyllysine (R04097, EC 2.3.1.168). Catalysed by 2-oxoisovalerate dehydrogenase E2 component (dihydrolipoyl transacylase): AZE41_12385, AZE41_14010.
4. Enzyme N6-(dihydrolipoyl)lysine => Enzyme N6-(lipoyl)lysine. Enzyme N6-(dihydrolipoyl)lysine + NAD+ <=> Enzyme N6-(lipoyl)lysine + NADH + H+ (R07618, EC 1.8.1.4). Catalysed by dihydrolipoyl dehydrogenase: AZE41_12400, AZE41_14005, AZE41_16290.
5. From the product of step 3: 3-Methylbutanoyl-CoA => 3-Methylcrotonyl-CoA. 3-Methylbutanoyl-CoA + FAD <=> 3-Methylcrotonyl-CoA + FADH2 (R04095, EC 1.3.8.7). Catalysed by acyl-CoA dehydrogenase: AZE41_06070, AZE41_20570.
6. 3-Methylcrotonyl-CoA => 3-Methylglutaconyl-CoA. Reaction R04138. No gene is listed for this step.
7. 3-Methylglutaconyl-CoA <=> (S)-3-Hydroxy-3-methylglutaryl-CoA. Reaction R02085. No gene is listed for this step.
8. (S)-3-Hydroxy-3-methylglutaryl-CoA => Acetoacetate. (S)-3-Hydroxy-3-methylglutaryl-CoA <=> Acetyl-CoA + Acetoacetate (R01360, EC 4.1.3.4). Catalysed by hydroxymethylglutaryl-CoA lyase: AZE41_15080.

## Reaction sequence 2
1. Propanoyl-CoA => (S)-Methylmalonyl-CoA. ATP + Propanoyl-CoA + HCO3- <=> ADP + Orthophosphate + (S)-Methylmalonyl-CoA (R01859, EC 6.4.1.3). Catalysed by propionyl-CoA carboxylase beta subunit: AZE41_10800.
2. (S)-Methylmalonyl-CoA <=> (R)-Methylmalonyl-CoA. (R)-Methylmalonyl-CoA <=> (S)-Methylmalonyl-CoA (R02765, EC 5.1.99.1). Catalysed by methylmalonyl-CoA/ethylmalonyl-CoA epimerase: AZE41_10795, AZE41_12305.
3. (R)-Methylmalonyl-CoA <=> Succinyl-CoA (R00833, EC 5.4.99.2). Catalysed by methylmalonyl-CoA mutase: AZE41_12375, AZE41_12380.

## Further reactions
  L-Leucine <=> 4-Methyl-2-oxopentanoate. L-Leucine + H2O + NAD+ <=> 4-Methyl-2-oxopentanoate + Ammonia + NADH + H+ (R01088, EC 1.4.1.9). Catalysed by leucine dehydrogenase: AZE41_12410.
  3-Methyl-2-oxobutanoic acid + Thiamin diphosphate => 2-Methyl-1-hydroxypropyl-ThPP. 3-Methyl-2-oxobutanoic acid + Thiamin diphosphate <=> 2-Methyl-1-hydroxypropyl-ThPP + CO2 (R07599, EC 1.2.4.4). Catalysed by 2-oxoisovalerate dehydrogenase E1 component subunit alpha: AZE41_12395, AZE41_14020; 2-oxoisovalerate dehydrogenase E1 component subunit beta: AZE41_12390, AZE41_14015.
  2-Methyl-1-hydroxypropyl-ThPP + Enzyme N6-(lipoyl)lysine <=> [Dihydrolipoyllysine-residue (2-methylpropanoyl)transferase] S-(2-methylpropanoyl)dihydrolipoyllysine + Thiamin diphosphate (R07600, EC 1.2.4.4). Catalysed by 2-oxoisovalerate dehydrogenase E1 component subunit alpha: AZE41_12395, AZE41_14020; 2-oxoisovalerate dehydrogenase E1 component subunit beta: AZE41_12390, AZE41_14015.
  (S)-3-Methyl-2-oxopentanoic acid + Thiamin diphosphate => 2-Methyl-1-hydroxybutyl-ThPP. (S)-3-Methyl-2-oxopentanoic acid + Thiamin diphosphate <=> 2-Methyl-1-hydroxybutyl-ThPP + CO2 (R07603, EC 1.2.4.4). Catalysed by 2-oxoisovalerate dehydrogenase E1 component subunit alpha: AZE41_12395, AZE41_14020; 2-oxoisovalerate dehydrogenase E1 component subunit beta: AZE41_12390, AZE41_14015.
  Enzyme N6-(lipoyl)lysine + 2-Methyl-1-hydroxybutyl-ThPP => [Dihydrolipoyllysine-residue (2-methylpropanoyl)transferase] S-(2-methylbutanoyl)dihydrolipoyllysine + Thiamin diphosphate. 2-Methyl-1-hydroxybutyl-ThPP + Enzyme N6-(lipoyl)lysine <=> [Dihydrolipoyllysine-residue (2-methylpropanoyl)transferase] S-(2-methylbutanoyl)dihydrolipoyllysine + Thiamin diphosphate (R07604, EC 1.2.4.4). Catalysed by 2-oxoisovalerate dehydrogenase E1 component subunit alpha: AZE41_12395, AZE41_14020; 2-oxoisovalerate dehydrogenase E1 component subunit beta: AZE41_12390, AZE41_14015.
  [Dihydrolipoyllysine-residue (2-methylpropanoyl)transferase] S-(2-methylbutanoyl)dihydrolipoyllysine => (S)-2-Methylbutanoyl-CoA + Enzyme N6-(dihydrolipoyl)lysine. (S)-2-Methylbutanoyl-CoA + Enzyme N6-(dihydrolipoyl)lysine <=> CoA + [Dihydrolipoyllysine-residue (2-methylpropanoyl)transferase] S-(2-methylbutanoyl)dihydrolipoyllysine (R03174, EC 2.3.1.168). Catalysed by 2-oxoisovalerate dehydrogenase E2 component (dihydrolipoyl transacylase): AZE41_12385, AZE41_14010.
  (S)-2-Methylbutanoyl-CoA => 2-Methylbut-2-enoyl-CoA. (S)-2-Methylbutanoyl-CoA + Acceptor <=> 2-Methylbut-2-enoyl-CoA + Reduced acceptor (R03172, EC 1.3.8.1, 1.3.8.7). Catalysed by butyryl-CoA dehydrogenase: AZE41_19610; acyl-CoA dehydrogenase: AZE41_06070, AZE41_20570.
  2-Methylbut-2-enoyl-CoA => (2S,3S)-3-Hydroxy-2-methylbutanoyl-CoA. (2S,3S)-3-Hydroxy-2-methylbutanoyl-CoA <=> 2-Methylbut-2-enoyl-CoA + H2O (R04204, EC 4.2.1.17). Catalysed by enoyl-CoA hydratase: AZE41_14090.
  2-Methylacetoacetyl-CoA => Propanoyl-CoA + Acetyl-CoA. Propanoyl-CoA + Acetyl-CoA <=> CoA + 2-Methylacetoacetyl-CoA (R00927, EC 2.3.1.16). Catalysed by acetyl-CoA acyltransferase: AZE41_04875, AZE41_20580.
  Acetyl-CoA <=> Acetoacetyl-CoA. 2 Acetyl-CoA <=> CoA + Acetoacetyl-CoA (R00238, EC 2.3.1.16, 2.3.1.9). Catalysed by acetyl-CoA C-acetyltransferase: AZE41_15075, AZE41_19625; acetyl-CoA acyltransferase: AZE41_04875, AZE41_20580.
  [Dihydrolipoyllysine-residue (2-methylpropanoyl)transferase] S-(2-methylpropanoyl)dihydrolipoyllysine => 2-Methylpropanoyl-CoA + Enzyme N6-(dihydrolipoyl)lysine. 2-Methylpropanoyl-CoA + Enzyme N6-(dihydrolipoyl)lysine <=> CoA + [Dihydrolipoyllysine-residue (2-methylpropanoyl)transferase] S-(2-methylpropanoyl)dihydrolipoyllysine (R02662, EC 2.3.1.168). Catalysed by 2-oxoisovalerate dehydrogenase E2 component (dihydrolipoyl transacylase): AZE41_12385, AZE41_14010.
  2-Methylpropanoyl-CoA => 2-Methylprop-2-enoyl-CoA. 2-Methylpropanoyl-CoA + Acceptor <=> 2-Methylprop-2-enoyl-CoA + Reduced acceptor (R02661, EC 1.3.8.1, 1.3.8.7). Catalysed by butyryl-CoA dehydrogenase: AZE41_19610; acyl-CoA dehydrogenase: AZE41_06070, AZE41_20570.
  2-Methylprop-2-enoyl-CoA => (S)-3-Hydroxyisobutyryl-CoA. 2-Methylprop-2-enoyl-CoA + H2O <=> (S)-3-Hydroxyisobutyryl-CoA (R04224, EC 4.2.1.17). Catalysed by enoyl-CoA hydratase: AZE41_14090.
  (S)-3-Hydroxyisobutyrate <=> (S)-Methylmalonate semialdehyde. (S)-3-Hydroxyisobutyrate + NAD+ <=> (S)-Methylmalonate semialdehyde + NADH + H+ (R05066, EC 1.1.1.31). Catalysed by 3-hydroxyisobutyrate dehydrogenase: AZE41_07240.
  (S)-Methylmalonate semialdehyde => Methylmalonate. (S)-Methylmalonate semialdehyde + NAD+ + H2O <=> Methylmalonate + NADH + H+ (R03869, EC 1.2.1.3). Catalysed by aldehyde dehydrogenase (NAD+): AZE41_14080, AZE41_16535, AZE41_18795.
  3-Methylcrotonyl-CoA <=> 3-Hydroxyisovaleryl-CoA. 3-Hydroxyisovaleryl-CoA <=> 3-Methylcrotonyl-CoA + H2O (R04137, EC 4.2.1.17). Catalysed by enoyl-CoA hydratase: AZE41_14090.
  Acetoacetate <=> Acetoacetyl-CoA. Succinyl-CoA + Acetoacetate <=> Succinate + Acetoacetyl-CoA (R00410, EC 2.8.3.5). Catalysed by 3-oxoacid CoA-transferase subunit A: AZE41_07370, AZE41_11455; 3-oxoacid CoA-transferase subunit B: AZE41_07375, AZE41_11450.
  L-Valine <=> 3-Methyl-2-oxobutanoic acid. L-Valine + 2-Oxoglutarate <=> 3-Methyl-2-oxobutanoic acid + L-Glutamate (R01214, EC 2.6.1.42). Catalysed by branched-chain amino acid aminotransferase: AZE41_06275.
  L-Valine <=> 3-Methyl-2-oxobutanoic acid. L-Valine + H2O + NAD+ <=> 3-Methyl-2-oxobutanoic acid + Ammonia + NADH + H+ (R01434, EC 1.4.1.9). Catalysed by leucine dehydrogenase: AZE41_12410.
  2-Methyl-3-oxopropanoate => Propanoyl-CoA. 2-Methyl-3-oxopropanoate + CoA + NAD+ <=> Propanoyl-CoA + CO2 + NADH + H+ (R00922, EC 1.2.1.27). Catalysed by malonate-semialdehyde dehydrogenase (acetylating) / methylmalonate-semialdehyde dehydrogenase: AZE41_07245, AZE41_14390, AZE41_20720.
  L-Isoleucine <=> (S)-3-Methyl-2-oxopentanoic acid. L-Isoleucine + 2-Oxoglutarate <=> (S)-3-Methyl-2-oxopentanoic acid + L-Glutamate (R02199, EC 2.6.1.42). Catalysed by branched-chain amino acid aminotransferase: AZE41_06275.

This pathway is Valine, leucine and isoleucine degradation - Sporosarcina psychrophila.
KEGG pathway spsy00280
Class: Metabolism > Amino acid metabolism
